Pathway: Hippo signaling pathway - multiple species - Diuraphis noxia (Russian wheat aphid)
KEGG pathway dnx04392
Organism: Diuraphis noxia (Russian wheat aphid) (Eukaryotes > Animals > Insects > other Insecta)
Projected from a reference pathway through KEGG orthologs, so not all of it need apply to this organism.
Class: Environmental Information Processing > Signal transduction

Hippo signaling pathways control diverse aspects of cell proliferation, survival, and morphogenesis in eukaryotes. The core organization of these networks is conserved over a billion years of evolution, with related forms described in animals and fungi. In Drosophila and mammals, Hippo/MST co-operate with Mats/Mob1 and Salvador/WW45 to activate Warts/LATS, which negatively regulates Yorkie/YAP. Yorkie/YAP interact with Scalloped/TEAD to promote gene transcriptions and control organ size through the balance between cell proliferation and apoptosis. In C. elegans, WTS-1 YAP-1 EGL-44 axis is conserved and regulates thermotolerance and healthy lifespan. In S. cerevisiae, the LATS-related Dbf2 or Dbf20 kinase in complex with Mob1 controls mitotic exit and cytokinesis, and the Hippo/MST family of kinases, STE-20, modulates Tec1, the putative yeast TEAD ortholog.

## Interactions and regulation (reference wiring, genes placed by orthology)
* Key: -> activation, -| inhibition, => induced expression, =| repressed expression, --- binding, -+- dissociation, ..> indirect effect, -/- lost interaction, ... state change.
* ds -> the complex of kibra + Mer (indirect effect)
* ft -> the complex of kibra + Mer (indirect effect)
* kibra -> the complex of sav + hpo (indirect effect)
* Rassf -| hpo
* hpo -> wts; mats (phosphorylation)
* wts -| yki (phosphorylation)
* jub -| sav; wts
* yki --- sd
* ds -> the complex of kibra + Mer + ex (indirect effect)
* ft -> the complex of kibra + Mer + ex (indirect effect)
* kibra -> the complex of sav + hpo (indirect effect)
* wts -| yki

## Genes
* ds (107164118): protein dachsous [K16507]
* ft (107164115): cadherin-related tumor suppressor [K16669]
* Mer (107174130): merlin [K16684]
* kibra (107163852): protein kibra isoform X1 [K16685]
* hpo (107166337): serine/threonine-protein kinase 3 [K04412]
* sav (107162230): scaffold protein salvador isoform X1 [K16686]
* wts (107162601): serine/threonine-protein kinase Warts [K08791; EC 2.7.11.1]
* mats (107164586): MOB kinase activator-like 1 [K06685]
* jub (107169751): Wilms tumor protein 1-interacting protein-like [K16682]
* yki (107167824): transcriptional coactivator YAP1-A [K16687]
* sd (107163380): transcriptional enhancer factor TEF-1 isoform X1 [K09448]
* ex (107167155): protein expanded [K16683]
* Rassf (107163134): ras association domain-containing protein 4 [K09851]
